Carnitine metabolism in Pacificispira spongiicola

Class: Amine and polyamine metabolism. Proteins placed by automatic annotation (unreviewed entries).

Member: carnitine 3-dehydrogenase (EC 1.1.1.108). Genes: HH303_13460 (A0A7Y0E2W8)
  carnitine + NAD(+) = 3-dehydrocarnitine + NADH + H(+) [RHEA:19265]
